MapMan bin: Cell division > cell cycle organisation > cell cycle control > CYCLIN-dependent protein kinase complex > catalytic component CDKC
Species: Lotus japonicus
Database: MapMan bin assignment (MapMan store resource 543)
Identifier: 13.2.1.2.3
Parent bin: Cell division > cell cycle organisation > cell cycle control > CYCLIN-dependent protein kinase complex

Genes assigned to this bin (2):
- lotjagi1g1v0054500
- lotjagi6g1v0188800
